Organism: Nicotiana sylvestris
Source: PlantRegMap

Genes with the motif in their promoter (212):
LOC104210264, LOC104210275, LOC104210556, LOC104210719, LOC104210950, LOC104210954, LOC104210962, LOC104211529, LOC104212095, LOC104212593, LOC104212732, LOC104212887, LOC104213191, LOC104213478, LOC104213672, LOC104213720, LOC104213843, LOC104213870, LOC104213994, LOC104214153, LOC104214155, LOC104214327, LOC104214630, LOC104214742, LOC104214917,
LOC104214921, LOC104214933, LOC104215499, LOC104215576, LOC104215591, LOC104215771, LOC104215965, LOC104216250, LOC104216489, LOC104217176, LOC104217382, LOC104217887, LOC104218033, LOC104218638, LOC104218869, LOC104219052, LOC104219110, LOC104219149, LOC104219265, LOC104219330, LOC104219528, LOC104219694, LOC104220040, LOC104220052, LOC104220422,
LOC104221470, LOC104221530, LOC104222008, LOC104222068, LOC104222103, LOC104222160, LOC104222311, LOC104222363, LOC104222399, LOC104222423, LOC104222430, LOC104222469, LOC104222772, LOC104223043, LOC104223501, LOC104224135, LOC104224181, LOC104224445, LOC104224930, LOC104225038, LOC104225279, LOC104225799, LOC104225934, LOC104226031, LOC104226042,
LOC104226286, LOC104226292, LOC104226503, LOC104226707, LOC104226924, LOC104227045, LOC104227071, LOC104227081, LOC104227488, LOC104227521, LOC104227600, LOC104227657, LOC104227760, LOC104228145, LOC104228302, LOC104228397, LOC104229037, LOC104229131, LOC104229416, LOC104229449, LOC104229732, LOC104229807, LOC104229834, LOC104229875, LOC104230197,
LOC104230324, LOC104230938, LOC104231018, LOC104231037, LOC104231103, LOC104231221, LOC104231348, LOC104231524, LOC104231535, LOC104231869, LOC104231953, LOC104232065, LOC104232254, LOC104232283, LOC104232777, LOC104233013, LOC104233163, LOC104233419, LOC104233495, LOC104233499, LOC104233578, LOC104233591, LOC104234496, LOC104235041, LOC104235100,
LOC104235274, LOC104235288, LOC104235341, LOC104235415, LOC104235506, LOC104235690, LOC104235708, LOC104236370, LOC104236385, LOC104236469, LOC104237151, LOC104237243, LOC104237269, LOC104237361, LOC104237367, LOC104237372, LOC104237640, LOC104237793, LOC104237933, LOC104238160, LOC104238242, LOC104238514, LOC104238593, LOC104238791, LOC104238863,
LOC104238999, LOC104239738, LOC104239920, LOC104239941, LOC104240511, LOC104240734, LOC104240868, LOC104241097, LOC104241297, LOC104241465, LOC104241745, LOC104241767, LOC104241903, LOC104241964, LOC104241974, LOC104242192, LOC104242260, LOC104242658, LOC104242676, LOC104242690, LOC104242744, LOC104242988, LOC104243431, LOC104243534, LOC104243549,
LOC104244393, LOC104244614, LOC104244701, LOC104245032, LOC104245216, LOC104245411, LOC104245450, LOC104245489, LOC104245717, LOC104245726, LOC104245727, LOC104246269, LOC104246347, LOC104246463, LOC104246735, LOC104246763, LOC104246836, LOC104246837, LOC104247026, LOC104247104, LOC104247349, LOC104247728, LOC104247979, LOC104247984, LOC104248398,
LOC104248456, LOC104248486, LOC104248599, LOC104248601, LOC104248657, LOC104249311, LOC104249509, LOC104249984, LOC104250036, TRNAD-GUC, TRNAT-UGU, TRNAY-GUA

Regulon: LOC104228575 targets
